Sulfate assimilation in Heterostelium album PN500

Class: Sulfur metabolism. Proteins placed by automatic annotation (unreviewed entries).

Member: adenylyl-sulfate kinase (EC 2.7.1.25). Genes: PPL_04245 (D3B714)
  adenosine 5'-phosphosulfate + ATP = 3'-phosphoadenylyl sulfate + ADP + H(+) [RHEA:24152]
